Malonyl-CoA biosynthesis in Nonlabens ponticola

Class: Lipid metabolism. Proteins placed by automatic annotation (unreviewed entries).

Sub-pathway: malonyl-CoA from acetyl-CoA
Step 1 of 1: biotin carboxylase (EC 6.3.4.14). Genes: accC (EJ995_02645, A0A3S9MVM4)
  N(6)-biotinyl-L-lysyl-[protein] + hydrogencarbonate + ATP = N(6)-carboxybiotinyl-L-lysyl-[protein] + ADP + phosphate + H(+) [RHEA:13501]
Step 1 of 1: acetyl-CoA carboxytransferase (EC 2.1.3.15). Genes: accD (EJ995_00570, A0A3S9MUI5), accA (EJ995_11810, A0A3S9N0D0)
  N(6)-carboxybiotinyl-L-lysyl-[protein] + acetyl-CoA = N(6)-biotinyl-L-lysyl-[protein] + malonyl-CoA [RHEA:54728]
